Pathway: beta-Lactam resistance - Hydrogenobacter thermophilus
KEGG pathway hte01501
Organism: Hydrogenobacter thermophilus (Prokaryotes > Bacteria > Aquificota > Hydrogenobacter)
Genes are placed on KEGG's reference pathway by orthology. The organism may not use every step.
Class: Human Diseases > Drug resistance: antimicrobial

## Interactions and regulation (reference wiring, genes placed by orthology)
Key: -> activation, -| inhibition, => induced expression, =| repressed expression, --- binding, -+- dissociation, ..> indirect effect, -/- lost interaction, ... state change.
beta-Lactam antibiotics -| Hydth_0113 [mrcA]; Hydth_0135 [mrdA]; Hydth_1247 [ftsI]

## Genes
Hydth_0113: penicillin-binding protein, 1A family [K05366; EC 2.4.99.28, 3.4.16.4]
Hydth_0135: penicillin-binding protein 2 [K05515; EC 3.4.16.4]
Hydth_1247: Peptidoglycan glycosyltransferase [K03587; EC 3.4.16.4]
